One subsystem of EMBL GEMs Massilia namucuonensis CGMCC 1 11014, a genome-scale metabolic model of Massilia namucuonensis CGMCC 1 11014: 10 reactions and 4 genes.
The model file names no subsystems; reactions are grouped by the subsystem or pathway that their identifiers have in BiGG, VMH, KEGG or MetaCyc, so a group may be only a fragment of its pathway.

1. Acetylornithine deacetylase, EC 3.5.1.14, 3.5.1.16
   N2-Acetyl-L-ornithine + H2O -> Acetate + L Ornithine  (cytosol)
   Genes: WP_093555606.1

2. Ornithine transacetylase, EC 2.3.1.35
   N2-Acetyl-L-ornithine + L-Glutamate <-> N-Acetyl-L-glutamate + L Ornithine  (cytosol)

3. Formimidoylglutamase, EC 3.5.3.8
   H2O + N-Formimidoyl-L-glutamate -> L-Glutamate + Formamide  (cytosol)

4. Histidinol phosphate transaminase, EC 2.6.1.9
   L-Glutamate + 3-(Imidazol-4-yl)-2-oxopropyl phosphate -> 2-Oxoglutarate + H+ + L-Histidinol phosphate  (cytosol)
   Genes: WP_093555326.1

5. Gamma glutamyltransferase, EC 3.4.19, 3.4.19.13
   Reduced glutathione + H2O <-> Cys-Gly + L-Glutamate  (extracellular space)
   Genes: WP_093552609.1

6. Methylmalonate semialdehyde dehydrogenase  acylating
   CoA + NAD+ + S Methylmalonate semialdehyde -> CO2 + NADH + Propanoyl-CoA  (cytosol)

7. 5 deoxyribos 5 ylhomocysteinase, EC 4.4.1.21
   H2O + S-Ribosyl-L-homocysteine -> L-Homocysteine + D-Ribose  (cytosol)

8. Sulfinoalanine decarboxylase, EC 4.1.1.15, 4.1.1.29
   L-Cysteate -> CO2 + Taurine  (cytosol)

9. L methionine R oxide reductase  trdrd
   Reduced thioredoxin + L methionine R oxide -> H2O + L-Methionine + Oxidized thioredoxin  (cytosol)
   Genes: WP_093554936.1

10. L methionine R oxide  H2O2
   Hydrogen peroxide + L-Methionine -> H2O + L methionine R oxide  (cytosol)
   Genes: WP_093554936.1

Subsystem: Amino acids and related molecules